# beta-Alanine metabolism - Brassica napus (rape)
KEGG pathway bna00410
Organism: Brassica napus (rape) (Eukaryotes > Plants > Eudicots > Mustard family)
Derived from the reference map by orthology, which does not show that the pathway is active here.
Class: Metabolism > Metabolism of other amino acids

## Pyrimidine degradation, uracil => beta-alanine, thymine => 3-aminoisobutanoate (module M00046, complete in this genome)
1. Uracil <=> 5,6-Dihydrouracil. 5,6-Dihydrouracil + NADP+ <=> Uracil + NADPH + H+ (R00978, EC 1.3.1.2). Catalysed by dihydropyrimidine dehydrogenase (NADP+): 106347415, 106427199, 106429281, 106435966, 106452022.
2. 5,6-Dihydrouracil <=> 3-Ureidopropionate. 5,6-Dihydrouracil + H2O <=> 3-Ureidopropionate (R02269, EC 3.5.2.2). Catalysed by dihydropyrimidinase: 106372355, 106424521.
3. 3-Ureidopropionate <=> beta-Alanine. 3-Ureidopropionate + H2O <=> beta-Alanine + CO2 + Ammonia (R00905, EC 3.5.1.6). Catalysed by beta-ureidopropionase: 106348055, 106371746, 106426648.
4. New starting compound: Thymine => (R)-5,6-Dihydrothymine. (R)-5,6-Dihydrothymine + NADP+ <=> Thymine + NADPH + H+ (R01415, EC 1.3.1.2). Catalysed by dihydropyrimidine dehydrogenase (NADP+): 106347415, 106427199, 106429281, 106435966, 106452022.
5. (R)-5,6-Dihydrothymine => (R)-3-Ureidoisobutyrate. (R)-5,6-Dihydrothymine + H2O <=> (R)-3-Ureidoisobutyrate (R03055, EC 3.5.2.2). Catalysed by dihydropyrimidinase: 106372355, 106424521.
6. (R)-3-Ureidoisobutyrate => (R)-3-Amino-2-methylpropanoate. (R)-3-Ureidoisobutyrate + H2O <=> (R)-3-Amino-2-methylpropanoate + CO2 + Ammonia (R04666, EC 3.5.1.6). Catalysed by beta-ureidopropionase: 106348055, 106371746, 106426648.

## Malonate semialdehyde pathway, propanoyl-CoA => acetyl-CoA (module M00013, partly present)
1. Propanoyl-CoA <=> Propenoyl-CoA. Propanoyl-CoA + Oxygen <=> Propenoyl-CoA + Hydrogen peroxide (R12356, EC 1.3.3.6). Catalysed by acyl-CoA oxidase: 106348000, 106367680, 106388108, 106390738, 106401291, 106401308, 106401309, 106406258, 106414551, 106427050, 106427074, 106437075, 106437449, 106437859, 106445649.
2. Propenoyl-CoA <=> 3-Hydroxypropionyl-CoA. 3-Hydroxypropionyl-CoA <=> Propenoyl-CoA + H2O (R03045, EC 4.2.1.17). Catalysed by enoyl-CoA hydratase: 106410240, 106440935.
3. 3-Hydroxypropionyl-CoA <=> 3-Hydroxypropanoate. 3-Hydroxypropanoate + CoA <=> 3-Hydroxypropionyl-CoA + H2O (R03158, EC 3.1.2.4). Catalysed by 3-hydroxyisobutyryl-CoA hydrolase: 106353115, 106359388, 106362215, 106362216, 106364120, 106381825, 106390014, 106406112, 106427000, 106436898, 106442862, 106445802, 106446121, 106446944, 106446950, 106446951, 106451536, 106451537, 106452578, 111197809, 111198001, 125585233, 125591411, 125606632.
4. 3-Hydroxypropanoate <=> 3-Oxopropanoate. 3-Hydroxypropanoate + NAD+ <=> 3-Oxopropanoate + NADH + H+ (R01608, EC 1.1.1.59). Catalysed by 3-hydroxyisobutyrate/3-hydroxypropionate dehydrogenase: 106360992, 106427509, 125594720.
5. 3-Oxopropanoate => Acetyl-CoA. 3-Oxopropanoate + CoA + NAD+ <=> Acetyl-CoA + CO2 + NADH + H+ (R00705, EC 1.2.1.18, 1.2.1.27). Catalysed by malonate-semialdehyde dehydrogenase (acetylating) / methylmalonate-semialdehyde dehydrogenase: 106366366, 106410724. Alternatively: 3-Oxopropanoate + CoA + NADP+ <=> Acetyl-CoA + CO2 + NADPH + H+ (R00706, EC 1.2.1.18). Catalysed by malonate-semialdehyde dehydrogenase (acetylating) / methylmalonate-semialdehyde dehydrogenase: 106366366, 106410724.

## Further reactions
  beta-Alanine => Pantothenate. ATP + (R)-Pantoate + beta-Alanine <=> AMP + Diphosphate + Pantothenate (R02473, EC 6.3.2.1). Catalysed by pantoate--beta-alanine ligase: 106348896, 106349020.
  L-Aspartate => beta-Alanine. L-Aspartate <=> beta-Alanine + CO2 (R00489, EC 4.1.1.15). Catalysed by glutamate decarboxylase: 106345296, 106366710, 106380065, 106386201, 106386315, 106387720, 106390934, 106396040, 106416795, 106418115, 106426238, 106426880, 106435963, 106443029, 111199291, 111202985, 111211020, 111212508, 111214547, 125579908, 125608998.
  Malonyl-CoA => Acetyl-CoA. Malonyl-CoA <=> Acetyl-CoA + CO2 (R00233, EC 4.1.1.9). Catalysed by malonyl-CoA decarboxylase: 106438765, 111205792.
  Spermine => Spermidine + 3-Aminopropanal. Spermine + Oxygen + H2O <=> Spermidine + 3-Aminopropanal + Hydrogen peroxide (R09076, EC 1.5.3.16, 1.5.3.17). Catalysed by spermine oxidase: 106386332, 106387661, 106402283, 125590136; polyamine oxidase: 106431049, 106440920; polyamine oxidase: 106351654, 106353169, 106381329, 106385479, 106391704, 106421166, 106428226, 106441217, 125606860.
  3-Aminopropanal => beta-Alanine. 3-Aminopropanal + NAD+ + H2O <=> beta-Alanine + NADH + H+ (R00904, EC 1.2.1.3). Catalysed by aldehyde dehydrogenase (NAD+): 106350219, 106356928, 106367573, 106371894, 106376343, 106385763, 106385764, 106397452, 106401513, 106401674, 106402141, 106408937, 106411109, 106411351, 106414927, 106436221, 106448277, 106451630, 125577019, 125577085, 125583820, 125591517, 125594214, 125594840, 125609217; aldehyde dehydrogenase family 7 member A1: 106377328, 106443300.
  Spermidine => 1,3-Diaminopropane + 4-Aminobutyraldehyde. Spermidine + Oxygen + H2O <=> 1,3-Diaminopropane + 4-Aminobutyraldehyde + Hydrogen peroxide (R01914, EC 1.5.3.14). Catalysed by polyamine oxidase: 106431049, 106440920.
  4-Aminobutyraldehyde => 4-Aminobutanoate. 4-Aminobutyraldehyde + NAD+ + H2O <=> 4-Aminobutanoate + NADH + H+ (R02549, EC 1.2.1.3). Catalysed by aldehyde dehydrogenase (NAD+): 106350219, 106356928, 106367573, 106371894, 106376343, 106385763, 106385764, 106397452, 106401513, 106401674, 106402141, 106408937, 106411109, 106411351, 106414927, 106436221, 106448277, 106451630, 125577019, 125577085, 125583820, 125591517, 125594214, 125594840, 125609217; aldehyde dehydrogenase family 7 member A1: 106377328, 106443300.
  1,3-Diaminopropane => 3-Aminopropanal. 1,3-Diaminopropane + Oxygen + H2O <=> 3-Aminopropanal + Ammonia + Hydrogen peroxide (R03139, EC 1.4.3.21). Catalysed by primary-amine oxidase: 106365391, 106370761, 106377306, 106388276, 106390213, 106391724, 106396627, 106396908, 106398096, 106402089, 106421435, 106428169, 106439680, 106447582.
  Spermidine => 3-Aminopropanal. Spermidine + Oxygen + H2O <=> Putrescine + 3-Aminopropanal + Hydrogen peroxide (R09077, EC 1.5.3.17). Catalysed by polyamine oxidase: 106351654, 106353169, 106381329, 106385479, 106391704, 106421166, 106428226, 106441217, 125606860.

## Compounds on the reference map, across all species
Acetyl-CoA; L-Aspartate; Malonyl-CoA; beta-Alanine; Propanoyl-CoA; Uracil; L-Histidine; 3-Oxopropanoate; Spermidine; 4-Aminobutanoate; Malonate; Carnosine; 5,6-Dihydrouracil; 4-Aminobutyraldehyde; Spermine; Propynoate; Pantothenate; Propenoyl-CoA; 1,3-Diaminopropane; 3-Hydroxypropanoate; N-Acetyl-beta-alanine; beta-Alanyl-N(pi)-methyl-L-histidine; beta-Alanyl-CoA; 3-Ureidopropionate; D-4'-Phosphopantothenate; Quinolinate; beta-Alanyl-L-arginine; beta-Alanyl-L-lysine; 3-Aminopropanal; 3-Hydroxypropionyl-CoA; beta-Nitropropanoate; 3-Aminopropiononitrile

## Modules complete in this genome
  Pyrimidine degradation, uracil => beta-alanine, thymine => 3-aminoisobutanoate (M00046)

## Related pathways
  Fatty acid biosynthesis; Pyrimidine metabolism; Alanine, aspartate and glutamate metabolism; Arginine and proline metabolism; Cyanoamino acid metabolism; Propanoate metabolism; Pantothenate and CoA biosynthesis
